A KEGG organism pathway
Organism: Kitasatospora camelliae (Prokaryotes > Bacteria > Actinomycetota > Kitasatospora)
Derived from the reference map by orthology, which does not show that the pathway is active here.
Only part of this genome's gene assignments is listed here.

Reaction sequence 1 (genes listed for only part of it)
(1) D-Galactose => alpha-D-Galactose. Reaction R10619.
(2) alpha-D-Galactose => alpha-D-Galactose 1-phosphate. ATP + alpha-D-Galactose <=> ADP + alpha-D-Galactose 1-phosphate (R01092, EC 2.7.1.6). Catalysed by galactokinase: galK (ABWK59_20405).
(3) alpha-D-Galactose 1-phosphate + UDP-glucose <=> UDP-alpha-D-galactose + D-Glucose 1-phosphate. UDP-glucose + alpha-D-Galactose 1-phosphate <=> D-Glucose 1-phosphate + UDP-alpha-D-galactose (R00955, EC 2.7.7.12). Catalysed by UDPglucose--hexose-1-phosphate uridylyltransferase: galT (ABWK59_20395).
(4) UDP-alpha-D-galactose <=> UDP-glucose. Reaction R00291.

Further reactions
D-Tagatose 6-phosphate <=> D-Tagatose 1,6-bisphosphate. D-Tagatose 6-phosphate + ATP <=> D-Tagatose 1,6-bisphosphate + ADP (R03236, EC 2.7.1.11). Catalysed by ATP-dependent phosphofructokinase / diphosphate-dependent phosphofructokinase: ABWK59_22735.
D-Galactose <=> D-Tagatose (R13545, EC 5.3.1.4). Catalysed by L-arabinose isomerase: araA (ABWK59_05170).
Galactan => D-Galactose. Galactan + H2O <=> D-Galactose + Galactan (R01105, EC 3.2.1.23). Catalysed by beta-galactosidase: ABWK59_02500.
Sucrose => D-Glucose + D-Fructose. Sucrose + H2O <=> D-Fructose + D-Glucose (R00801, EC 3.2.1.20). Catalysed by alpha-glucosidase: ABWK59_02775, ABWK59_08010.
D-Glucose 1-phosphate <=> UDP-glucose. UTP + D-Glucose 1-phosphate <=> Diphosphate + UDP-glucose (R00289, EC 2.7.7.9). Catalysed by UTP--glucose-1-phosphate uridylyltransferase: galU (ABWK59_20210).
D-Glucose 1-phosphate <=> alpha-D-Glucose 6-phosphate (R00959, EC 5.4.2.2). Catalysed by phosphoglucomutase: pgm (ABWK59_29010).

This pathway is Galactose metabolism - Kitasatospora camelliae.
KEGG pathway kcm00052
Class: Metabolism > Carbohydrate metabolism

Modules complete in this genome
Galactose degradation, Leloir pathway, galactose => alpha-D-glucose-1P (M00632)
UDP-Gal biosynthesis, Gal => UDP-Gal (M00554)
